Phosphatidylcholine biosynthesis in Boletus reticuloceps

Class: Phospholipid metabolism. Proteins placed by automatic annotation (unreviewed entries).

Member: phosphatidylethanolamine N-methyltransferase (EC 2.1.1.17). Genes: JVT61DRAFT_4767 (A0A8I2YN44)
  a 1,2-diacyl-sn-glycero-3-phosphoethanolamine + S-adenosyl-L-methionine = a 1,2-diacyl-sn-glycero-3-phospho-N-methylethanolamine + S-adenosyl-L-homocysteine + H(+) [RHEA:11164]
Member: phosphatidyl-N-methylethanolamine N-methyltransferase (EC 2.1.1.71). Genes: JVT61DRAFT_14607 (A0A8I2YWD7)
  a 1,2-diacyl-sn-glycero-3-phospho-N-methylethanolamine + S-adenosyl-L-methionine = a 1,2-diacyl-sn-glycero-3-phospho-N,N-dimethylethanolamine + S-adenosyl-L-homocysteine + H(+) [RHEA:32735]
  a 1,2-diacyl-sn-glycero-3-phospho-N,N-dimethylethanolamine + S-adenosyl-L-methionine = a 1,2-diacyl-sn-glycero-3-phosphocholine + S-adenosyl-L-homocysteine + H(+) [RHEA:32739]
